Organism: Triticum aestivum
Source: MapMan bin assignment (PLAZA 5.0)

Genes assigned to this bin (100):
- LOC100037553 (dof zinc finger protein 4)
- LOC100415886 (dof zinc finger protein DOF1.7)
- LOC123040442 (dof zinc finger protein DOF5.7)
- LOC123042752 (dof zinc finger protein DOF3.7)
- LOC123042754 (dof zinc finger protein DOF3.1)
- LOC123042755 (dof zinc finger protein DOF3.1-like)
- LOC123043647 (cyclic dof factor 1)
- LOC123044711 (dof zinc finger protein DOF5.8)
- LOC123046287 (dof zinc finger protein 1)
- LOC123047416 (dof zinc finger protein 4)
- LOC123048544 (dof zinc finger protein DOF3.4-like)
- LOC123050651 (dof zinc finger protein DOF1.7)
- LOC123050653 (dof zinc finger protein DOF5.8)
- LOC123051520 (cyclic dof factor 1)
- LOC123052574 (dof zinc finger protein DOF5.8)
- LOC123054151 (dof zinc finger protein 1)
- LOC123055216 (dof zinc finger protein DOF2.2-like)
- LOC123058585 (dof zinc finger protein 5)
- LOC123058831 (dof zinc finger protein PBF)
- LOC123058932 (uncharacterized LOC123058932)
- LOC123059696 (dof zinc finger protein DOF5.1-like)
- LOC123061029 (cyclic dof factor 2)
- LOC123061111 (cyclic dof factor 3)
- LOC123061912 (dof zinc finger protein MNB1A)
- LOC123063716 (dof zinc finger protein DOF5.3)
- LOC123064986 (dof zinc finger protein DOF3.1)
- LOC123065686 (dof zinc finger protein 5)
- LOC123065992 (uncharacterized LOC123065992)
- LOC123067038 (dof zinc finger protein DOF3.6)
- LOC123067039 (dof zinc finger protein DOF5.3-like)
- LOC123067040 (dof zinc finger protein DOF3.2-like)
- LOC123068118 (dof zinc finger protein DOF5.1-like)
- LOC123069617 (cyclic dof factor 2)
- LOC123070601 (dof zinc finger protein 5-like)
- LOC123074697 (dof zinc finger protein 5-like)
- LOC123074768 (dof zinc finger protein 5)
- LOC123075035 (uncharacterized LOC123075035)
- LOC123075957 (phosphatidylinositol 3,4,5-trisphosphate 3-phosphatase cnrN-like)
- LOC123077426 (dof zinc finger protein DOF3.1)
- LOC123078102 (cyclic dof factor 2)
- LOC123078183 (cyclic dof factor 3)
- LOC123081024 (dof zinc finger protein DOF5.3)
- LOC123082251 (dof zinc finger protein DOF3.1)
- LOC123084774 (cyclic dof factor 1)
- LOC123085452 (dof zinc finger protein DOF2.4)
- LOC123091158 (dof zinc finger protein 1-like)
- LOC123092592 (dof zinc finger protein DOF5.8)
- LOC123093292 (dof zinc finger protein DOF1.8)
- LOC123094509 (dof zinc finger protein DOF3.1)
- LOC123096074 (dof zinc finger protein 5)
- LOC123097897 (dof zinc finger protein DOF5.1)
- LOC123098577 (cyclic dof factor 1)
- LOC123099593 (dof zinc finger protein DOF3.1)
- LOC123102474 (dof zinc finger protein DOF5.1)
- LOC123104072 (dof zinc finger protein MNB1A)
- LOC123104950 (dof zinc finger protein DOF3.6)
- LOC123105131 (dof zinc finger protein DOF5.3)
- LOC123105668 (dof zinc finger protein DOF2.4)
- LOC123110692 (dof zinc finger protein DOF5.1)
- LOC123112295 (dof zinc finger protein MNB1A)
- LOC123113990 (dof zinc finger protein DOF2.4)
- LOC123117027 (dof zinc finger protein DOF5.3-like)
- LOC123119700 (dof zinc finger protein DOF5.1)
- LOC123121686 (dof zinc finger protein 2)
- LOC123121819 (dof zinc finger protein MNB1A)
- LOC123123494 (dof zinc finger protein DOF2.4)
- LOC123125595 (uncharacterized LOC123125595)
- LOC123127979 (dof zinc finger protein 2)
- LOC123128140 (dof zinc finger protein DOF5.6)
- LOC123137649 (dof zinc finger protein 2)
- LOC123137936 (dof zinc finger protein DOF5.6)
- LOC123145076 (dof zinc finger protein 2)
- LOC123145234 (dof zinc finger protein 2)
- LOC123145354 (dof zinc finger protein 4)
- LOC123150259 (dof zinc finger protein 4)
- LOC123150295 (dof zinc finger protein DOF1.8)
- LOC123160033 (dof zinc finger protein 4)
- LOC123166442 (dof zinc finger protein 4-like)
- LOC123170302 (dof zinc finger protein DOF1.8)
- LOC123172802 (dof zinc finger protein 5)
- LOC123173146 (dof zinc finger protein 5)
- LOC123179992 (dof zinc finger protein DOF3.6)
- LOC123184574 (dof zinc finger protein DOF5.7)
- LOC123186580 (dof zinc finger protein 2)
- LOC123186581 (dof zinc finger protein DOF2.2)
- LOC123186582 (dof zinc finger protein 4-like)
- LOC123187126 (dof zinc finger protein DOF2.4)
- LOC123187442 (cyclic dof factor 1)
- LOC123188464 (dof zinc finger protein DOF5.8)
- LOC123190041 (dof zinc finger protein 1)
- LOC123191054 (dof zinc finger protein DOF2.2)
- LOC543129 (dof zinc finger protein 3)
- LOC606390 (dof zinc finger protein 4)
- TraesCS2D03G1256700
- TraesCS3A03G0233600
- TraesCS3A03G1259900
- TraesCS3A03G1275300
- TraesCS4B03G0755800
- TraesCS5A03G0426400
- TraesCS5B03G0421800

MapMan bin: RNA biosynthesis > transcriptional regulation > C2C2 transcription factor superfamily > transcription factor (DOF)
Identifier: 15.5.1.5
Parent bin: RNA biosynthesis > transcriptional regulation > C2C2 transcription factor superfamily
